# Phf2
Organism: Mus musculus (translated from human by orthology)
Identifier: Q9WTU0
Protein name: Lysine-specific demethylase PHF2

Regulation collected from pathway and interaction resources:
1. Arid5b (AT-rich interactive domain-containing protein 5B) activates Phf2 [SIGNOR; PMID 21532585]
2. Prkaca (cAMP-dependent protein kinase catalytic subunit alpha) acts on Phf2 [PhosphoSite; PMID 21532585]
3. Signalling regulators without a cited paper, each acts on Phf2: Chek1 [PhosphoSite, iPTMnet]; Mapk1 [iPTMnet]
4. Myc (Myc proto-oncogene protein) regulates transcription of Phf2 [HTRIdb; PMID 18414489]
5. Phosphorylation at Ser651 by Mapk1 [PhosphoSite]
6. Phosphorylation at Ser893 by Prkaca [PhosphoSite]
7. Phosphorylation at Ser923 by Chek1 [PhosphoSite]
8. Phosphorylation at Ser1057 by Prkaca [PhosphoSite]